# Nutrient uptake > nitrogen assimilation > nitrate uptake system > nitrate transceptor (NRT1.1)

Organism: Tripterygium wilfordii
Source: MapMan bin assignment (PLAZA 5.0)

Genes assigned to this bin (1):
- TWI81G0632

Identifier: 25.1.2.1
Parent bin: Nutrient uptake > nitrogen assimilation > nitrate uptake system
